Cell wall organisation > cellulose > cellulose-hemicellulose network assembly > regulatory protein (COB)
Tarenaya hassleriana, MapMan bin assignment (PLAZA 5.0)

Identifier: 21.1.2.2
Parent bin: Cell wall organisation > cellulose > cellulose-hemicellulose network assembly

Genes assigned to this bin (15):
- THA.LOC104798780
- THA.LOC104801082
- THA.LOC104801092
- THA.LOC104802596
- THA.LOC104802979
- THA.LOC104805521
- THA.LOC104812530
- THA.LOC104816922
- THA.LOC104818353
- THA.LOC104820208
- THA.LOC104820989
- THA.LOC104821789
- THA.LOC104822322
- THA.LOC104822325
- THA.LOC104827084
